Organism: Faecalibacter macacae. Proteins placed by automatic annotation (unreviewed entries).

Sub-pathway: N(2)-acetyl-L-ornithine from L-glutamate
Step 2 of 4: acetylglutamate kinase (EC 2.7.2.8). Genes: argB (EAH69_11650, A0A3L9M2G5)
  N-acetyl-L-glutamate + ATP = N-acetyl-L-glutamyl 5-phosphate + ADP [RHEA:14629]
Step 3 of 4: N-acetyl-gamma-glutamyl-phosphate reductase (EC 1.2.1.38). Genes: argC (EAH69_11670, A0A3L9M3N7)
  N-acetyl-L-glutamate 5-semialdehyde + phosphate + NADP(+) = N-acetyl-L-glutamyl 5-phosphate + NADPH + H(+) [RHEA:21588]

Sub-pathway: carbamoyl phosphate from bicarbonate
Step 1 of 1: carbamoyl-phosphate synthase (glutamine-hydrolyzing) (EC 6.3.5.5). Genes: carA (EAH69_11685, A0A3L9M617)
  hydrogencarbonate + L-glutamine + 2 ATP + H2O = carbamoyl phosphate + L-glutamate + 2 ADP + phosphate + 2 H(+) [RHEA:18633]
  L-glutamine + H2O = L-glutamate + NH4(+) [RHEA:15889]

Sub-pathway: L-arginine from L-ornithine and carbamoyl phosphate
Step 3 of 3: argininosuccinate lyase (EC 4.3.2.1). Genes: argH (EAH69_06675, A0A3L9MIK1)
  2-(N(omega)-L-arginino)succinate = fumarate + L-arginine [RHEA:24020]

Not placed at a step:
Member: N-succinylornithine carbamoyltransferase (EC 2.1.3.11). Genes: argF' (EAH69_05840, A0A3L9MH61)
  N(2)-succinyl-L-ornithine + carbamoyl phosphate = N(2)-succinyl-L-citrulline + phosphate + H(+) [RHEA:25884]
Other members. Genes: argR (EAH69_11660, A0A3L9M3E9), argG (EAH69_11665, A0A3L9M4B0)

Pathway: L-arginine biosynthesis (amino-acid biosynthesis) in Faecalibacter macacae.
